Organism: Oryza glaberrima
Source: OglaberrimaCyc enzyme list, placed on PMN pathways by enzyme name (computationally predicted pathway/genome database)

Reactions in order:
1. 1,2-dihydroxy-5-(methylsulfanyl)pent-1-en-3-one + dioxygen => H+ + 3-(methylsulfanyl)propanoate + formate + carbon monoxide (EC 1.13.11.53)
   enzyme: 1,2-dihydroxy-5-(methylthio)pent-1-en-3-one:oxygen oxidoreductase (formate- and CO-forming), encoded by ORGLA10G0088200

Genes (1): ORGLA10G0088200

Pathway name: 3-methylthiopropanoate biosynthesis

Identifier: PWY-5389
Synonyms: methylthiopropionate biosynthesis
Pathway class: Sulfur-Containing Secondary Compound Biosynthesis
Evidence in the reference record: computational

Summary (from the reference record of this pathway):
General Background 3-Methylthiopropionate is produced by several routes: (i) catabolism of methionine [PMID 479166], (ii) demethylation of dimethylsulfoniopropionate in bacteria [PMID 8899985] or (iii) a shunt route of the methylthiopropionate biosynthesis. In the latter route, represented here, 1,2-dihydroxy-3-keto-5-methylthiopentene is oxidized to formate and 3-methylthioproprionate. The purpose of this shunt route, also known as the off-pathway reaction of methionine salvage, is yet unknown; it has been postulated that it might provide a mechanism for regulating methionine levels in vivo [PMID 11371200]. This Pathway in Plants: In plants, the production of 3-methylthiopropionate remains uncertain. Indeed, this compound is cytotoxic to plant cells and has been reported in leaves of cassava infected by Xanthomonas campestris as a blight-inducing toxin. and is produced by phytopathogens and by soil-organisms for which it is described as an antimicrobial substance that also affects the growth of plant seedlings [PMID 12715879]. Key Notes on the plant Enzymes: The enzyme responsible for the formation of 3-S-methylmercaptopropionate is acireductone dioxygenase. This enzyme has been found in a number of species and has been shown to be involved in the catalysis of two reactions: the Fe2+-dependent conversion of 1,2-dihydroxy-5-(methylthio)pent-1-en-3-one into 2-oxo-4-methylthiobutanoate (EC 1.13.11.53) and the Ni2+-dependent conversion of the same substrate into 3-S-methylmercaptopropionate (EC 1.13.11.54) [PMID 16989860]. This enzyme has been characterized for Klebsiella pneumoniae (see acireductone dioxygenase [Ni(II)-requiring]) and in rice. The latter was shown to catalyze mostly the Fe2+-acireductone dioxygenase step. Indeed, this enzyme appears to have a preference for Fe2+ rather than Ni2+ suggesting it might be involved mostly in the methionine salvage I (bacteria and plants) rather than the shunt pathway producing the cytotoxic compound 3-S-methylthiopropionate [PMID 16297065].
